D-ribose degradation in Flintibacter hominis

Class: Carbohydrate metabolism. Proteins placed by automatic annotation (unreviewed entries).

Sub-pathway: D-ribose 5-phosphate from beta-D-ribopyranose
Step 2 of 2: ribokinase (EC 2.7.1.15). Genes: rbsK (H8S11_03070, A0A8J6IZM1)
  D-ribose + ATP = D-ribose 5-phosphate + ADP + H(+) [RHEA:13697]
